Thiamine metabolism in Pseudomonas ceruminis
Subsystem of 2740516.4 (emmamglass/ProbioticsAndWomensHealth), a genome-scale metabolic model of Pseudomonas ceruminis. It holds 9 reactions and 12 genes.
The model file names no subsystems; reactions are grouped by the subsystem or pathway that their identifiers have in BiGG, VMH, KEGG or MetaCyc, so a group may be only a fragment of its pathway.
The model names genes by KEGG entries, such as ppw:PputW619_0638. These are probably homologs, not this organism's own genes.

- Toxopyrimidine + ATP ⇌ ADP + H+ + 4-Amino-5-phosphomethyl-2-methylpyrimidine in the cytosol. Hydroxymethylpyrimidine Kinase (Phosphorylating) (EC 2.7.1.49), encoded by ppw:PputW619_0638 or pdt:Prede_1751.
- 4-Amino-5-phosphomethyl-2-methylpyrimidine + ATP ⇌ 4-Amino-2-methyl-5-diphosphomethylpyrimidine + ADP in the cytosol. Hydroxymethylpyrimidine Phosphokinase (EC 2.7.4.7), encoded by ppw:PputW619_0638 or pdt:Prede_1751.
- 4-Methyl-5--2-phosphoethyl-thiazole + H+ + 4-Amino-2-methyl-5-diphosphomethylpyrimidine ⇌ PPi + Thiamine phosphate in the cytosol. Tmp-Ppase (EC 2.5.1.3), encoded by ppf:Pput_4659 or btei:WS51_02690.
- Thiamine phosphate + H2O → Thiamin + Phosphate + H+ in the cytosol. Rxnqt-4191.D (EC 3.1.3.-, 3.1.3.100, 3.1.3.2), encoded by llm:llmg_1854 or ppt:PPS_4746 or psuu:Psuf_007680.
- ATP + Thiamine phosphate → ADP + TPP in the cytosol. ATP:thiamin-phosphate phosphotransferase (EC 2.7.4.16), encoded by ppw:PputW619_0572.
- H2O + TPP ⇌ Phosphate + H+ + Thiamine phosphate in the cytosol. Thiamin Diphosphate Phosphohydrolase (EC 3.6.1.15), encoded by ppt:PPS_4746 or psuu:Psuf_007680.
- Glycine → Iminoglycine + 2 H+ in the cytosol. glycine oxidase (EC 1.4.3.19), encoded by ppt:PPS_0612.
- 4-Methyl-5--2-hydroxyethyl-thiazole + Toxopyrimidine → H2O + Thiamin in the cytosol. Thiamin Hydrolase (EC 3.5.99.2), encoded by ppf:Pput_2530 or ppf:Pput_2531.
- Pyruvate + H+ + Glyceraldehyde3-phosphate → CO2 + 1-deoxy-D-xylulose5-phosphate in the cytosol. 1-Deoxy-D-Xylulose-5-Phosphate Synthase (EC 2.2.1.7), encoded by ppu:PP_0527.

Genes: ppw:PputW619_0638, pdt:Prede_1751, llm:llmg_1854, ppt:PPS_4746, psuu:Psuf_007680, ppt:PPS_0612, ppf:Pput_4659, btei:WS51_02690, ppf:Pput_2530, ppf:Pput_2531, ppw:PputW619_0572, ppu:PP_0527